Lcn1
Organism: Rattus norvegicus

Ligands in cell-cell communication lists:
- Scgb1a1 (Uteroglobin): listed by ConnectomeDB2025; inferred from the human pair; PMID 16423471